Organism: Cyclobacterium lianum. Proteins placed by automatic annotation (unreviewed entries).

Sub-pathway: L-glutamate from L-proline
Step 2 of 2: L-glutamate gamma-semialdehyde dehydrogenase (EC 1.2.1.88). Genes: SAMN04488057_102257 (A0A1M7K2T9)
  L-glutamate 5-semialdehyde + NAD(+) + H2O = L-glutamate + NADH + 2 H(+) [RHEA:30235]

Pathway: L-proline degradation into L-glutamate (amino-acid degradation) in Cyclobacterium lianum.
